Clusters of the STRING functional association network
Organism: Cricetulus griseus

Negative regulation of activity of TFAP2 (AP-2) family transcription factors, and Potassium channel tetramerisation-type BTB domain: Kctd3, Tnfaip1, I79_001946, Kctd11, I79_005401, Pttg1ip, Tfap2e, Tfap2c, Kctd1, I79_009364, Kctd10, I79_010613, Wwox, I79_010639, Kctd20, Smpdl3a, I79_011832, Trim35, I79_012894, I79_012895, Kctd15, Btbd10, Kctd16, I79_017498, Kctd13, CUNH16orf54, Kctd21, I79_019393, CgPICR_019710, Ccdc27, Kctd17, Kctd7
Negative regulation of activity of TFAP2 (AP-2) family transcription factors, and Potassium channel tetramerisation-type BTB domain: Kctd3, Kctd11, Tfap2e, Tfap2c, Kctd1, I79_009364, I79_010613, Wwox, I79_010639, I79_012894, I79_012895, Kctd15, Kctd16, I79_017498, CUNH16orf54, CgPICR_019710, Kctd17, Kctd7
Negative regulation of activity of TFAP2 (AP-2) family transcription factors: Tfap2e, Tfap2c, Kctd1, I79_009364, I79_010613, Wwox, I79_010639, I79_012894, I79_012895, Kctd15
Negative regulation of activity of TFAP2 (AP-2) family transcription factors: Kctd1, I79_009364, I79_012894, I79_012895, Kctd15
Viral nucleoprotein, and IRES-dependent viral translational initiation: Syncrip, I79_000985, Hnrnpa3, CgPICR_003913, Hnrnpa2b1, Ilf3, Rbmx, I79_006113, Hnrnpu, I79_006472, I79_006752, Khdrbs1, H671_3g9147, I79_007736, Ilf2, I79_008061, I79_008488, I79_008518, I79_008764, Ptbp1, Hnrnpr, I79_010569, I79_010589, I79_010702, I79_010758, Ewsr1, I79_012577, H671_xg20125, I79_012989, I79_013537, I79_013569, I79_013592, Pcbp2, Matr3, Hnrnpc, Pcbp1, I79_018387, Hnrnpm, I79_018871, Hnrnpd, I79_019376, Fus, CgPICR_014162, Taf15, I79_021449, I79_022116, Ybx1, I79_022422, Hnrnpa1, I79_023414, Hnrnpul2, I79_023931
Mixed, incl. BTB/POZ domain, and Glutamate homeostasis: Kctd3, Kctd11, CUNH16orf54, CgPICR_019710, Kctd17, Kctd7
Mixed, incl. BTB/POZ domain-containing adapter for CUL3-mediated RhoA degradation protein 1/2/3, and BTBD10/KCTD20, BTB/POZ domain: Tnfaip1, I79_001946, Kctd10, Kctd20, Smpdl3a, I79_011832, Trim35, Btbd10, Kctd13, Ccdc27
BTBD10/KCTD20, BTB/POZ domain, and NEDD4-binding protein 2: I79_001946, Kctd20, Smpdl3a, I79_011832, Btbd10
BTB/POZ domain-containing adapter for CUL3-mediated RhoA degradation protein 1/2/3, and Suppression of viral release by host: Tnfaip1, Kctd10, Trim35, Kctd13, Ccdc27
Viral nucleoprotein, and IRES-dependent viral translational initiation: Syncrip, Hnrnpa3, CgPICR_003913, Hnrnpa2b1, Ilf3, Rbmx, I79_006113, Hnrnpu, I79_006472, I79_006752, Khdrbs1, H671_3g9147, Ilf2, I79_008061, I79_008764, Ptbp1, Hnrnpr, I79_010569, I79_010589, I79_010702, I79_010758, Ewsr1, H671_xg20125, I79_012989, I79_013537, I79_013569, I79_013592, Pcbp2, Matr3, Hnrnpc, Pcbp1, I79_018387, Hnrnpm, I79_018871, Hnrnpd, I79_019376, Fus, CgPICR_014162, Taf15, I79_021449, I79_022116, Ybx1, I79_022422, Hnrnpa1, I79_023414, Hnrnpul2, I79_023931
Mixed, incl. CD99 antigen-like protein 2, and Clarin: Kctd9, Rnf122, Apeh, Oscp1, Fam234a, CUNH2orf69, Kctd18, I79_018285, Wdr54, Fgd4, Cd99l2, I79_021956, Tmem159, CgPICR_009737, I79_025094
Viral nucleoprotein, and IRES-dependent viral translational initiation: Syncrip, Hnrnpa3, CgPICR_003913, Hnrnpa2b1, Rbmx, I79_006113, Hnrnpu, I79_006472, I79_006752, H671_3g9147, Ptbp1, Hnrnpr, I79_010569, I79_010589, I79_010702, I79_010758, Ewsr1, H671_xg20125, I79_012989, I79_013537, I79_013569, I79_013592, Pcbp2, Hnrnpc, Pcbp1, Hnrnpm, I79_018871, Hnrnpd, I79_019376, Fus, CgPICR_014162, Taf15, I79_021449, I79_022116, Ybx1, I79_022422, Hnrnpa1, I79_023414, Hnrnpul2, I79_023931
Mixed, incl. Protein FAM234, and Microspike assembly: Apeh, Fam234a, CUNH2orf69, Kctd18, I79_018285, Fgd4
CD99 antigen-like protein 2, and Xenobiotic detoxification by transmembrane export across the plasma membrane: Oscp1, Wdr54, Cd99l2, I79_021956, I79_025094
Viral nucleoprotein, and TAF15/EWS/TLS family: Syncrip, Hnrnpa3, CgPICR_003913, Hnrnpa2b1, Rbmx, I79_006113, Hnrnpu, I79_006472, I79_006752, H671_3g9147, Ptbp1, Hnrnpr, I79_010569, I79_010589, I79_010702, I79_010758, Ewsr1, H671_xg20125, I79_012989, I79_013537, I79_013592, Pcbp2, Hnrnpc, Pcbp1, Hnrnpm, I79_018871, I79_019376, Fus, CgPICR_014162, Taf15, I79_021449, Ybx1, I79_022422, Hnrnpa1, Hnrnpul2
Mixed, incl. Centrosome maturation, and Heme transport: I79_000189, Def8, I79_000199, Znf276, I79_000201, Cdk10, Spata33, I79_001250, Ubr3, Spem1, Cep41, Mest, Ccnl1, Hectd1, H671_4g12084, I79_005306, H671_1g2267, Ninj2, I79_009401, Flvcr2, Sema4a, I79_010199, Rnf181, Kcmf1, Slc6a8, Sap30bp, Ubr7, I79_016225, Cul9, I79_016357, I79_016358, Shcbp1, Ccnl2, I79_018206, I79_018207, CgPICR_011897, Dnd1, Prss36, I79_019720, Fam131c, I79_019985, Ubr4, Slc48a1, Cdhr3, I79_022223, Crocc, Spata3, I79_023253, Sh3bp4, I79_024191, I79_024192, I79_024193, Cep78, Tmem82, H671_2g7942, I79_026130
Mixed, incl. Cyclin-dependent protein kinase activity, and Cyclin/Cyclin-like subunit Ssn8: I79_000189, Def8, I79_000199, Znf276, I79_000201, Cdk10, Spata33, Ccnl1, H671_4g12084, I79_005306, Sema4a, Sap30bp, I79_016225, Cul9, Shcbp1, Ccnl2, I79_018206, I79_018207, CgPICR_011897, Dnd1, Prss36, I79_019720, I79_019985, Cdhr3, Crocc, I79_024191, I79_024192, I79_024193, H671_2g7942, I79_026130
Mixed, incl. Cyclin/Cyclin-like subunit Ssn8, and Cyclin-dependent protein kinase activity: I79_000199, Znf276, Cdk10, Ccnl1, I79_005306, Sap30bp, I79_016225, Cul9, Shcbp1, Ccnl2, I79_018206, I79_018207, CgPICR_011897, I79_019720, I79_019985, Crocc, I79_024191, I79_024192, I79_024193, H671_2g7942, I79_026130
Viral nucleoprotein, and HnRNP-L/PTB: Syncrip, Hnrnpa3, CgPICR_003913, Hnrnpa2b1, Rbmx, I79_006113, Hnrnpu, I79_006752, H671_3g9147, Ptbp1, Hnrnpr, I79_010589, I79_010702, I79_010758, I79_012989, I79_013537, Pcbp2, Hnrnpc, Pcbp1, Hnrnpm, CgPICR_014162, Taf15, I79_021449, Ybx1, I79_022422, Hnrnpa1, Hnrnpul2
Mixed, incl. Cyclin/Cyclin-like subunit Ssn8, and Modulation by host of symbiont transcription: I79_000199, Znf276, Cdk10, Ccnl1, Sap30bp, Ccnl2, I79_018206, I79_018207, CgPICR_011897, I79_024191, I79_024192, I79_024193, H671_2g7942, I79_026130
Cyclin/Cyclin-like subunit Ssn8, and Cyclin-dependent protein kinase activity: I79_000199, Znf276, Cdk10, Ccnl1, Ccnl2, I79_018206, I79_018207, I79_024191
Mixed, incl. CPH domain, and SHC SH2 domain-binding protein 1-like: I79_016225, Cul9, Shcbp1, I79_019720, Crocc
Mixed, incl. CRD-mediated mRNA stability complex, and hnRNP A1/3, RNA recognition motif 2: Syncrip, Hnrnpa3, CgPICR_003913, Hnrnpa2b1, Rbmx, I79_006113, Hnrnpu, H671_3g9147, Hnrnpr, I79_010702, I79_013537, Pcbp2, Hnrnpc, Pcbp1, Hnrnpm, Taf15, Ybx1, Hnrnpa1
Mixed, incl. hnRNP A1/3, RNA recognition motif 2, and RBM1CTR (NUC064) family: Hnrnpa3, Hnrnpa2b1, Rbmx, I79_006113, Hnrnpu, H671_3g9147, I79_010702, Pcbp2, Hnrnpc, Pcbp1, Hnrnpm, Hnrnpa1
Mixed, incl. SAM/SH3 domain-containing, and Dysbindin: I79_000189, Def8, Spata33, H671_4g12084, Prss36
Mostly uncharacterized, incl. Heme transport, and E3 ubiquitin-protein ligase UBR1-like: I79_001250, Ubr3, Spem1, Cep41, Mest, Hectd1, H671_1g2267, Ninj2, I79_009401, Flvcr2, I79_010199, Rnf181, Kcmf1, Slc6a8, Ubr7, I79_016357, I79_016358, Fam131c, Ubr4, Slc48a1, I79_022223, Spata3, I79_023253, Sh3bp4, Cep78, Tmem82
Mixed, incl. Heme transport, and Ninjurin: Spem1, Cep41, Mest, H671_1g2267, Ninj2, Flvcr2, Slc6a8, I79_016357, I79_016358, Fam131c, Slc48a1, Spata3, Sh3bp4, Cep78, Tmem82
Mixed, incl. Heme transport, and Ninjurin: Cep41, Mest, H671_1g2267, Ninj2, Flvcr2, Slc6a8, I79_016358, Slc48a1
Mixed, incl. Spermatid maturation protein 1, and Protein FAM131: Spem1, I79_016357, Fam131c, Spata3, Sh3bp4, Cep78, Tmem82
Mixed, incl. hnRNP A1/3, RNA recognition motif 2, and HnRNP M, nuclear localisation signal: Hnrnpu, I79_010702, Hnrnpc, Hnrnpm, Hnrnpa1
Mixed, incl. E3 ubiquitin-protein ligase UBR1-like, and Protein arginylation: I79_001250, Ubr3, Hectd1, I79_009401, I79_010199, Rnf181, Kcmf1, Ubr7, Ubr4, I79_022223, I79_023253
E3 ubiquitin-protein ligase UBR1-like, and Protein arginylation: I79_001250, Ubr3, Hectd1, I79_009401, I79_022223
Mixed, incl. Sulfation, and FAM47 family: CgPICR_015850, Ccdc28a, CgPICR_011954, Arhgef15, I79_003542, I79_003834, I79_008964, I79_009905, I79_012470, I79_012471, Btbd11, I79_014609, Lima1, I79_015615, Chst6, I79_018608, I79_021046, I79_021047, I79_022339, I79_023322, I79_023323, I79_023402, I79_023403, H671_1g3548, I79_023423, I79_024745, I79_025230
Sulfation, and FAM47 family: CgPICR_015850, Ccdc28a, I79_003542, I79_003834, I79_008964, I79_009905, I79_014609, Lima1, I79_015615, Chst6, I79_018608, I79_021046, I79_021047, I79_022339, I79_023322, I79_023323, I79_023402, I79_023403, H671_1g3548, I79_023423, I79_024745
Sulfation, and Keratan sulfotransferase activity: CgPICR_015850, I79_003542, Lima1, I79_015615, Chst6, I79_018608, I79_021046, I79_021047, I79_023322, I79_023323, I79_023402, I79_023403, H671_1g3548, I79_023423
3-phosphoadenosine 5-phosphosulfate metabolic process, and Keratan sulfotransferase activity: Chst6, I79_021046, I79_021047, I79_023322, I79_023323, I79_023402, I79_023403, I79_023423
Mixed, incl. Acetaldehyde metabolic process, and Negative regulation of synapse maturation: CgPICR_011954, Arhgef15, I79_012470, I79_012471, Btbd11, I79_025230
Mixed, incl. mRNA Editing, and Pyroglutamyl peptidase: Srpx, Hspbap1, Lrrc25, Pgpep1, Arrdc2, H671_5g14781, Rbm46, Arrdc5, Zcchc24, I79_011208, Pgpep1l, Ccdc90b, A1cf, Zfyve28, Apobec1, I79_017877, Rbm47, I79_018430, Apobec2, Sgcb, Lkaaear1, Ociad1, Nfxl1, CUNH4orf17, CUNH4orf19, I79_025438
Mixed, incl. mRNA Editing, and Zinc knuckle CX2CX3GHX4C: Srpx, Arrdc2, Rbm46, Zcchc24, Ccdc90b, A1cf, Zfyve28, Apobec1, Rbm47, Apobec2, Sgcb, Ociad1, Nfxl1, CUNH4orf19, I79_025438
Formation of the Editosome, and Double strand RNA binding domain from DEAD END PROTEIN 1: Rbm46, A1cf, Zfyve28, Apobec1, Rbm47, Apobec2
